One subsystem of KBase model GCF_000316665.1, a genome-scale metabolic model of Rivularia sp. PCC 7116: 3 reactions and 1 gene.
The model file names no subsystems; reactions are grouped by the subsystem or pathway that their identifiers have in BiGG, VMH, KEGG or MetaCyc, so a group may be only a fragment of its pathway.

- 2 Geranylgeranyl diphosphate => PPi + H+ + Prephytoene diphosphate in the cytosol. Geranylgeranyl-diphosphate:geranylgeranyl-diphosphate geranylgeranyltransferase (EC 2.5.1.32, 2.5.1.99), encoded by RIV7116_RS20290.
- Prephytoene diphosphate => PPi + H+ + 15-cis-Phytoene in the cytosol. prephytoene diphosphate:geranylgeranyl-diphosphate geranylgeranyltransferase (EC 2.5.1.32), encoded by RIV7116_RS20290.
- Prephytoene diphosphate => PPi + H+ + Phytoene in the cytosol. prephytoene diphosphate:geranylgeranyl-diphosphate geranylgeranyltransferase (EC 2.5.1.32), encoded by RIV7116_RS20290.

Subsystem: Carotenoid biosynthesis